unsaturated, even numbered fatty acid beta-oxidation in Hypericibacter adhaerens
Subsystem of Hypericibacter-adhaerens (paromita98/RECONSTRUCTION-OF-GENOME-SCALE-METABOLIC-MODEL), a genome-scale metabolic model of Hypericibacter adhaerens. It holds 29 reactions and 2 genes.

- 3-Hydroxypropanoyl-CoA <-> H2O + Acrylyl-CoA in the cytosol. 3-Hydroxypropionyl-CoA hydro-lyase (EC 4.2.1.17), encoded by NZ_CP042582_1_5863069_5863842.
- (S)-3-Hydroxybutyryl-CoA <-> (R)-3-Hydroxybutanoyl-CoA in the cytosol. (S)-3-Hydroxybutanoyl-CoA 3-epimerase (EC 5.1.2.3), no gene assigned.
- (3Z)-Dodecenoyl-CoA <-> H+ + (2E)-Dodecenoyl-CoA in the cytosol. 3-cis-Dodecenoyl-CoA delta3-cis-delta2-trans-isomerase (EC 5.3.3.8), encoded by NZ_CP042582_1_5309825_5312161.
- (S)-3-Hydroxydodecanoyl-CoA <-> H2O + (2E)-Dodecenoyl-CoA in the cytosol. (S)-3-Hydroxydodecanoyl-CoA hydro-lyase (EC 4.2.1.17), encoded by NZ_CP042582_1_5863069_5863842.
- 3-Hydroxyisovaleryl-CoA <-> H2O + H+ + Dimethylacryloyl-CoA in the cytosol. 3-Hydroxyisopentyl-CoA hydro-lyase (EC 4.2.1.17), encoded by NZ_CP042582_1_5863069_5863842.
- 2-methyl-3-hydroxy-butyryl-CoA <-> H2O + Tiglyl-CoA in the cytosol. (2S,3S)-3-Hydroxy-2-methylbutanoyl-CoA hydro-liase (EC 4.2.1.17), encoded by NZ_CP042582_1_5863069_5863842.
- H2O + H+ + Tiglyl-CoA <-> 3-Hydroxy-2-methyl-butyryl-CoA in the cytosol. Enoyl-CoA-hydratase-1 (EC 4.2.1.17), encoded by NZ_CP042582_1_5863069_5863842.
- H2O + Methacrylyl-CoA <-> (S)-3-Hydroxyisobutyryl-CoA in the cytosol. (S)-3-Hydroxyisobutyryl-CoA hydro-lyase (EC 4.2.1.17), encoded by NZ_CP042582_1_5863069_5863842.
- (S)-3-Hydroxyhexadecanoyl-CoA <-> H2O + (2E)-Hexadecenoyl-CoA in the cytosol. (S)-3-Hydroxyhexadecanoyl-CoA hydro-lyase (EC 4.2.1.17), encoded by NZ_CP042582_1_5863069_5863842.
- (S)-3-Hydroxytetradecanoyl-CoA <-> H2O + (2E)-Tetradecenoyl-CoA in the cytosol. (S)-3-Hydroxytetradecanoyl-CoA hydro-lyase (EC 4.2.1.17), encoded by NZ_CP042582_1_5863069_5863842.
- (S)-Hydroxydecanoyl-CoA <-> H2O + (2E)-Decenoyl-CoA in the cytosol. (S)-Hydroxydecanoyl-CoA hydro-lyase (EC 4.2.1.17), encoded by NZ_CP042582_1_5863069_5863842.
- (S)-Hydroxyoctanoyl-CoA <-> H2O + (2E)-Octenoyl-CoA in the cytosol. (S)-Hydroxyoctanoyl-CoA hydro-lyase (EC 4.2.1.17), encoded by NZ_CP042582_1_5863069_5863842.
- (S)-Hydroxyhexanoyl-CoA <-> H2O + (2E)-Hexenoyl-CoA in the cytosol. (S)-Hydroxyhexanoyl-CoA hydro-lyase (EC 4.2.1.17), encoded by NZ_CP042582_1_5863069_5863842.
- cis,cis-3,6-Dodecadienoyl-CoA <-> trans,cis-Lauro-2,6-dienoyl-CoA in the cytosol. cis,cis-3,6-Dodecadienoyl-CoA delta3-cis-delta2-trans-isomerase (EC 5.3.3.8), encoded by NZ_CP042582_1_5309825_5312161.
- H2O + cis-2-Methyl-5-isopropylhexa-2,5-dienoyl-CoA <-> 3-Hydroxy-2,6-dimethyl-5-methylene-heptanoyl-CoA in the cytosol. cis-2-Methyl-5-isopropylhexa-2,5-dienoyl-CoA hydro-lyase (EC 4.2.1.17), encoded by NZ_CP042582_1_5863069_5863842.
- H2O + trans-2-Methyl-5-isopropylhexa-2,5-dienoyl-CoA <-> 3-Hydroxy-2,6-dimethyl-5-methylene-heptanoyl-CoA in the cytosol. trans-2-Methyl-5-isopropylhexa-2,5-dienoyl-CoA hydro-lyase (EC 4.2.1.17), encoded by NZ_CP042582_1_5863069_5863842.
- H2O + 5-Carboxy-2-pentenoyl-CoA <-> H+ + (3S)-3-Hydroxyadipyl-CoA in the cytosol. (3S)-3-hydroxyacyl-CoA hydro-lyase (EC 4.2.1.17), encoded by NZ_CP042582_1_5863069_5863842.
- (S)-3-Hydroxyacyl-CoA <-> H2O + trans-2-Enoyl-CoA in the cytosol. (3S)-3-Hydroxyacyl-CoA hydro-lyase (EC 4.2.1.17), encoded by NZ_CP042582_1_5863069_5863842.
- (R)-3-Hydroxyacyl-CoA <-> H2O + cis-2,3-Dehydroacyl-CoA in the cytosol. (3R)-3-Hydroxyacyl-CoA hydro-lyase (EC 4.2.1.17), encoded by NZ_CP042582_1_5863069_5863842.
- (S)-3-Hydroxycapryloyl-CoA <-> (R)-3-Hydroxycapryloyl-CoA in the cytosol. (S)-3-Hydroxycapryloyl-CoA 3-epimerase (EC 5.1.2.3), no gene assigned.
- 3-Hydroxy-OPC8-CoA <-> H2O + trans-2-Enoyl-OPC8-CoA in the cytosol. rxn07679 (EC 4.2.1.17), encoded by NZ_CP042582_1_5863069_5863842.
- 3-Hydroxy-OPC6-CoA <-> H2O + trans-2-Enoyl-OPC6-CoA in the cytosol. rxn07683 (EC 4.2.1.17), encoded by NZ_CP042582_1_5863069_5863842.
- 3-Hydroxy-OPC4-CoA <-> H2O + trans-2-Enoyl-OPC4-CoA in the cytosol. rxn07687 (EC 4.2.1.17), encoded by NZ_CP042582_1_5863069_5863842.
- H2O + (2E)-5-Methylhexa-2,4-dienoyl-CoA <-> 3-Hydroxy-5-methylhex-4-enoyl-CoA in the cytosol. 3-hydroxy-5-methylhex-4-enoyl-CoA hydro-lyase (EC 4.2.1.17), encoded by NZ_CP042582_1_5863069_5863842.
- (S)-3-Hydroxyoctadecanoyl-CoA <-> H2O + (2E)-Octadecenoyl-CoA in the cytosol. 3-hydroxyacyl-CoA dehydratase (3-hydroxyoctadecanoyl-CoA) (EC 4.2.1.17), encoded by NZ_CP042582_1_5863069_5863842.
- Hexadecenoyl-CoA -> H+ + (2E)-Hexadecenoyl-CoA in the cytosol. hexadecenoyl-coa cis-trans isomerization (EC 5.3.3.8), encoded by NZ_CP042582_1_5309825_5312161.
- Octadecenoyl-CoA -> (2E)-Octadecenoyl-CoA in the cytosol. Octadecenoyl-coa cis-trans isomerization (EC 5.3.3.8), encoded by NZ_CP042582_1_5309825_5312161.
- Tetradecenoyl-CoA -> H+ + (2E)-Tetradecenoyl-CoA in the cytosol. tetradecenoyl-coa cis-trans isomerization (EC 5.3.3.8), encoded by NZ_CP042582_1_5309825_5312161.
- H2O + H+ + Methacrylyl-CoA <-> 3-Hydroxyisobutyryl-CoA in the cytosol. Enoyl-CoA hydratase (EC 4.2.1.17), encoded by NZ_CP042582_1_5863069_5863842.